Organism: Setaria viridis
Source: MapMan bin assignment (PLAZA 5.0)

Genes assigned to this bin (1):
- LOC117841462 (mRNA-decapping enzyme subunit 2)

MapMan bin: RNA processing > RNA surveillance > mRNA deadenylation-dependent decay > mRNA decapping complex > hydrolase component DCP2
Identifier: 16.4.2.2.2
Parent bin: RNA processing > RNA surveillance > mRNA deadenylation-dependent decay > mRNA decapping complex
